# Citrate cycle (TCA cycle) - Lactuca sativa (garden lettuce)
KEGG pathway lsv00020
Organism: Lactuca sativa (garden lettuce) (Eukaryotes > Plants > Eudicots > Daisy family)
Derived from the reference map by orthology, which does not show that the pathway is active here.
Class: Metabolism > Carbohydrate metabolism

Citrate cycle (TCA cycle, Krebs cycle) (module M00009, complete in this genome):
1. Acetyl-CoA + Oxaloacetate <=> Citrate. Citrate + CoA <=> Acetyl-CoA + H2O + Oxaloacetate (R00351, EC 2.3.3.1). Catalysed by citrate synthase: 111902469, ATCS (111878139), 111886807.
2. Citrate <=> Isocitrate. Citrate <=> cis-Aconitate + H2O (R01325, EC 4.2.1.3). Catalysed by aconitate hydratase: LOC111919088 (111919088), LOC111912755 (111912755), LOC111902573 (111902573). Then: Isocitrate <=> cis-Aconitate + H2O (R01900, EC 4.2.1.3). Catalysed by aconitate hydratase: LOC111919088, LOC111912755, LOC111902573. Alternatively: Citrate <=> Isocitrate (R01324, EC 4.2.1.3). Catalysed by aconitate hydratase: LOC111919088, LOC111912755, LOC111902573.
3. Isocitrate => 2-Oxoglutarate. Isocitrate + NADP+ <=> Oxalosuccinate + NADPH + H+ (R01899, EC 1.1.1.42). Catalysed by isocitrate dehydrogenase: LOC111916042 (111916042), LOC111921843 (111921843), LOC111883074 (111883074). Then: Oxalosuccinate <=> 2-Oxoglutarate + CO2 (R00268, EC 1.1.1.42). Catalysed by isocitrate dehydrogenase: LOC111916042, LOC111921843, LOC111883074. Alternatively: Isocitrate + NADP+ <=> 2-Oxoglutarate + CO2 + NADPH + H+ (R00267, EC 1.1.1.42). Catalysed by isocitrate dehydrogenase: LOC111916042, LOC111921843, LOC111883074. Alternatively: Isocitrate + NAD+ <=> 2-Oxoglutarate + CO2 + NADH + H+ (R00709, EC 1.1.1.41). Catalysed by isocitrate dehydrogenase (NAD+): LOC111894097 (111894097), LOC111915213 (111915213), LOC111907110 (111907110), LOC111902550 (111902550), IDH1 (111904644).
4. 2-Oxoglutarate + Enzyme N6-(lipoyl)lysine => [Dihydrolipoyllysine-residue succinyltransferase] S-succinyldihydrolipoyllysine. 2-Oxoglutarate + Thiamin diphosphate <=> 3-Carboxy-1-hydroxypropyl-ThPP + CO2 (R00621, EC 1.2.4.2). Catalysed by 2-oxoglutarate dehydrogenase E1 component: LOC111921714 (111921714), LOC111887375 (111887375). Then: 3-Carboxy-1-hydroxypropyl-ThPP + Enzyme N6-(lipoyl)lysine <=> [Dihydrolipoyllysine-residue succinyltransferase] S-succinyldihydrolipoyllysine + Thiamin diphosphate (R03316, EC 1.2.4.2). Catalysed by 2-oxoglutarate dehydrogenase E1 component: LOC111921714, LOC111887375. Alternatively: 2-Oxoglutarate + Enzyme N6-(lipoyl)lysine <=> [Dihydrolipoyllysine-residue succinyltransferase] S-succinyldihydrolipoyllysine + CO2 (R01700, EC 1.2.4.2). Catalysed by 2-oxoglutarate dehydrogenase E1 component: LOC111921714, LOC111887375.
5. [Dihydrolipoyllysine-residue succinyltransferase] S-succinyldihydrolipoyllysine <=> Succinyl-CoA + Enzyme N6-(dihydrolipoyl)lysine. Succinyl-CoA + Enzyme N6-(dihydrolipoyl)lysine <=> CoA + [Dihydrolipoyllysine-residue succinyltransferase] S-succinyldihydrolipoyllysine (R02570, EC 2.3.1.61). Catalysed by 2-oxoglutarate dehydrogenase E2 component (dihydrolipoamide succinyltransferase): LOC111912761 (111912761), LOC111907862 (111907862).
6. Enzyme N6-(dihydrolipoyl)lysine <=> Enzyme N6-(lipoyl)lysine. Enzyme N6-(dihydrolipoyl)lysine + NAD+ <=> Enzyme N6-(lipoyl)lysine + NADH + H+ (R07618, EC 1.8.1.4). Catalysed by dihydrolipoyl dehydrogenase: LOC111890754 (111890754), LOC111890875 (111890875), LOC111909218 (111909218), LOC111882212 (111882212).
7. Succinyl-CoA <=> Succinate. GTP + Succinate + CoA <=> GDP + Orthophosphate + Succinyl-CoA (R00432, EC 6.2.1.4). Catalysed by succinyl-CoA synthetase alpha subunit: LOC111884382 (111884382); succinyl-CoA synthetase beta subunit: LOC111893702 (111893702), LOC111881223 (111881223). Alternatively: ITP + Succinate + CoA <=> IDP + Orthophosphate + Succinyl-CoA (R00727, EC 6.2.1.4). Catalysed by succinyl-CoA synthetase alpha subunit: LOC111884382; succinyl-CoA synthetase beta subunit: LOC111893702, LOC111881223.
8. Succinate <=> Fumarate. Quinone + Succinate <=> Hydroquinone + Fumarate (R02164, EC 1.3.5.1). Catalysed by succinate dehydrogenase (ubiquinone) flavoprotein subunit: 111901866; succinate dehydrogenase (ubiquinone) iron-sulfur subunit: SDH2-3 (111917716), 111908866, 111883051; succinate dehydrogenase (ubiquinone) cytochrome b560 subunit: LOC111920968 (111920968); succinate dehydrogenase (ubiquinone) subunit 4: SDH4 (111896256).
9. Fumarate <=> (S)-Malate. (S)-Malate <=> Fumarate + H2O (R01082, EC 4.2.1.2). Catalysed by fumarate hydratase, class II: FUM1 (111889042).
10. (S)-Malate <=> Oxaloacetate. (S)-Malate + NAD+ <=> Oxaloacetate + NADH + H+ (R00342, EC 1.1.1.37). Catalysed by malate dehydrogenase: 111896027, 111883301; malate dehydrogenase: LOC111921241 (111921241), MMDH1 (111919992), LOC111877758 (111877758), LOC111881009 (111881009), LOC111885116 (111885116).

Pyruvate oxidation, pyruvate => acetyl-CoA (module M00307, complete in this genome):
1. Pyruvate + Thiamin diphosphate => 2-(alpha-Hydroxyethyl)thiamine diphosphate. Pyruvate + Thiamin diphosphate <=> 2-(alpha-Hydroxyethyl)thiamine diphosphate + CO2 (R00014, EC 1.2.4.1). Catalysed by pyruvate dehydrogenase E1 component subunit alpha: 111888325, 111902581, 111902033; pyruvate dehydrogenase E1 component subunit beta: LOC111898300 (111898300), LOC111889866 (111889866), LOC111914722 (111914722), LOC111912324 (111912324), LOC111880649 (111880649).
2. 2-(alpha-Hydroxyethyl)thiamine diphosphate + Enzyme N6-(lipoyl)lysine <=> [Dihydrolipoyllysine-residue acetyltransferase] S-acetyldihydrolipoyllysine + Thiamin diphosphate (R03270, EC 1.2.4.1). Catalysed by pyruvate dehydrogenase E1 component subunit alpha: 111888325, 111902581, 111902033; pyruvate dehydrogenase E1 component subunit beta: LOC111898300, LOC111889866, LOC111914722, LOC111912324, LOC111880649.
3. [Dihydrolipoyllysine-residue acetyltransferase] S-acetyldihydrolipoyllysine <=> Acetyl-CoA + Enzyme N6-(dihydrolipoyl)lysine. Acetyl-CoA + Enzyme N6-(dihydrolipoyl)lysine <=> CoA + [Dihydrolipoyllysine-residue acetyltransferase] S-acetyldihydrolipoyllysine (R02569, EC 2.3.1.12). Catalysed by pyruvate dehydrogenase E2 component (dihydrolipoyllysine-residue acetyltransferase): EMB3003 (111898179), 111910329, LTA3 (111903007), LTA2 (111916847).
* Alternative to steps 1-3: Pyruvate => Acetyl-CoA. Pyruvate + CoA + NAD+ <=> Acetyl-CoA + CO2 + NADH + H+ (R00209, EC 1.2.1.104). Catalysed by pyruvate dehydrogenase E1 component subunit alpha: 111888325, 111902581, 111902033; pyruvate dehydrogenase E1 component subunit beta: LOC111898300, LOC111889866, LOC111914722, LOC111912324, LOC111880649; dihydrolipoyl dehydrogenase: LOC111890754, LOC111890875, LOC111909218, LOC111882212; pyruvate dehydrogenase E2 component (dihydrolipoyllysine-residue acetyltransferase): EMB3003, 111910329, LTA3, LTA2.
4. Enzyme N6-(dihydrolipoyl)lysine <=> Enzyme N6-(lipoyl)lysine. Reaction R07618 (LOC111890754, LOC111890875, LOC111909218, LOC111882212), as in step 6 of module M00009.

Further reactions:
* Acetyl-CoA + Oxaloacetate <=> Citrate. ATP + Citrate + CoA <=> ADP + Orthophosphate + Acetyl-CoA + Oxaloacetate (R00352, EC 2.3.3.8). Catalysed by ATP citrate (pro-S)-lyase: LOC111910643 (111910643), LOC111912514 (111912514), LOC111914170 (111914170), LOC111880991 (111880991), LOC111881557 (111881557).
* Oxaloacetate => Phosphoenolpyruvate. ATP + Oxaloacetate <=> ADP + Phosphoenolpyruvate + CO2 (R00341, EC 4.1.1.49). Catalysed by phosphoenolpyruvate carboxykinase (ATP): 111900240, 111877438.

Modules complete in this genome:
* Citrate cycle, first carbon oxidation, oxaloacetate => 2-oxoglutarate (M00010)
* Citrate cycle, second carbon oxidation, 2-oxoglutarate => oxaloacetate (M00011)
* Gluconeogenesis, oxaloacetate => fructose-6P (M00003)
* Citrate cycle (TCA cycle, Krebs cycle) (M00009)
* Pyruvate oxidation, pyruvate => acetyl-CoA (M00307)
